Clusters of the STRING functional association network
Organism: Streptomyces seoulensis

Phenylacetic acid catabolic protein, and MIP18 family-like: D0Z67_14920, D0Z67_14915, paaI, paaJ, paaK
Mixed, incl. Glutathione transferase family, and Phenylacetate catabolic process: D0Z67_07715, D0Z67_19225, D0Z67_25720, GCA_000725795_03168, D0Z67_25715
Mixed, incl. Iron-sulfur cluster assembly, and Ergothioneine metabolic process: erpA, D0Z67_07615, D0Z67_07560, D0Z67_18035, D0Z67_22950, D0Z67_20555, GCA_000725795_03529, D0Z67_20560, D0Z67_20565, D0Z67_06475, D0Z67_06470, D0Z67_06465, D0Z67_06460, sufB, sufD, sufC, D0Z67_06435, D0Z67_06430, D0Z67_06425, D0Z67_06415, D0Z67_26290, egtD, egtC, egtB, egtA, D0Z67_26315, D0Z67_26320, D0Z67_26325, D0Z67_26460, D0Z67_26465, D0Z67_26470, D0Z67_26895, D0Z67_26900, D0Z67_26905, D0Z67_27085
Mixed, incl. Iron-sulfur cluster assembly, and Aminotransferase class V domain: erpA, D0Z67_07615, D0Z67_07560, D0Z67_18035, D0Z67_22950, D0Z67_20565, D0Z67_06475, D0Z67_06470, D0Z67_06465, D0Z67_06460, sufB, sufD, sufC, D0Z67_06435, D0Z67_06430, D0Z67_06425, D0Z67_06415, D0Z67_26460, D0Z67_26465, D0Z67_26470, D0Z67_27085
Mixed, incl. Iron-sulfur cluster assembly, and Cysteine desulfurase activity: erpA, D0Z67_07615, D0Z67_07560, D0Z67_18035, D0Z67_20565, D0Z67_06475, D0Z67_06470, D0Z67_06465, D0Z67_06460, sufB, sufD, sufC, D0Z67_06435, D0Z67_06430, D0Z67_06425, D0Z67_27085
Mixed, incl. SUF system FeS cluster assembly, SufBD, and Cysteine desulfurase activity: D0Z67_07560, D0Z67_06475, D0Z67_06470, D0Z67_06465, D0Z67_06460, sufB, sufD, sufC, D0Z67_06435, D0Z67_06425, D0Z67_27085
Mixed, incl. SUF system FeS cluster assembly, SufBD, and DNA binding domain with preference for A/T rich regions: D0Z67_06460, sufB, sufD, sufC, D0Z67_06435, D0Z67_06425
[2Fe-2S] cluster assembly, and Transcription regulator Rrf2: erpA, D0Z67_07615, D0Z67_18035, D0Z67_20565, D0Z67_06430
Protein carrier chaperone, and Transcription termination factor Rho: yidD, yidC, D0Z67_14580, rho-2, D0Z67_21105
Mixed, incl. Ergothioneine metabolic process, and Sulfatase, N-terminal: D0Z67_26290, egtD, egtC, egtB, egtA, D0Z67_26315, D0Z67_26320, D0Z67_26325, D0Z67_26895, D0Z67_26900, D0Z67_26905
Ergothioneine metabolic process: D0Z67_26290, egtD, egtC, egtB, egtA
Mostly uncharacterized, incl. Inositol monophosphatase-like, and Lipoprotein: D0Z67_14515, D0Z67_14510, D0Z67_14505, D0Z67_14495, D0Z67_04070, D0Z67_04065, D0Z67_04055, D0Z67_04050, D0Z67_04045, D0Z67_12715, D0Z67_02150, D0Z67_02145, D0Z67_02140, D0Z67_02135, lnt, D0Z67_02120, D0Z67_02115, D0Z67_02110, D0Z67_19455, D0Z67_19460, hisN, D0Z67_19470, D0Z67_03560, lnt-2, lgt, D0Z67_07000, D0Z67_07015, D0Z67_07025, D0Z67_07030, D0Z67_07035, D0Z67_07050, D0Z67_07055, D0Z67_22315, D0Z67_23935, D0Z67_23930, D0Z67_23925
Mixed, incl. Inositol monophosphatase-like, and Macro domain: D0Z67_14515, D0Z67_14510, D0Z67_14505, D0Z67_14495, D0Z67_12715, D0Z67_19455, D0Z67_19460, hisN, D0Z67_19470, lgt, D0Z67_07000, D0Z67_07015, D0Z67_07025, D0Z67_07030, D0Z67_07035, D0Z67_07050, D0Z67_07055, D0Z67_22315, D0Z67_23935, D0Z67_23930, D0Z67_23925
Mixed, incl. Inositol monophosphatase-like, and Macro domain: D0Z67_14515, D0Z67_14510, D0Z67_14505, D0Z67_14495, D0Z67_12715, D0Z67_19455, D0Z67_19460, hisN, D0Z67_19470, D0Z67_22315, D0Z67_23935, D0Z67_23930, D0Z67_23925
Mixed, incl. Inositol phosphate phosphatase activity, and Inositol biosynthetic process: D0Z67_14515, D0Z67_14510, D0Z67_14505, D0Z67_14495, D0Z67_12715, D0Z67_22315
Mixed, incl. Thioredoxin-like fold, and Lipoprotein: lgt, D0Z67_07000, D0Z67_07015, D0Z67_07025, D0Z67_07030, D0Z67_07035
Mixed, incl. Apolipoprotein N-acyltransferase, and Glycosyl transferase family 2: D0Z67_04070, D0Z67_04065, D0Z67_04055, D0Z67_04050, D0Z67_04045, D0Z67_02150, D0Z67_02145, D0Z67_02140, D0Z67_02135, lnt, D0Z67_02120, D0Z67_02115, D0Z67_02110, D0Z67_03560, lnt-2
Mixed, incl. Apolipoprotein N-acyltransferase, and Amidohydrolase 3: D0Z67_04055, D0Z67_04050, D0Z67_04045, lnt, D0Z67_03560, lnt-2
Mixed, incl. O-Antigen ligase, and Amino-acid racemase activity: D0Z67_02150, D0Z67_02145, D0Z67_02140, D0Z67_02135, D0Z67_02120, D0Z67_02115, D0Z67_02110
Tetrapyrrole biosynthetic process, and Cytochrome complex assembly: D0Z67_08330, D0Z67_08325, D0Z67_08320, D0Z67_08315, D0Z67_08310, D0Z67_08305, D0Z67_08300, cobS, cobT, D0Z67_07720, cbiE, cobT-2, cobA, D0Z67_11905, D0Z67_11900, cbiQ, D0Z67_11890, D0Z67_11885, D0Z67_20070, cobF, D0Z67_25295, hemE, hemG, D0Z67_23020, D0Z67_06245, cbixhp, D0Z67_06235, cobJ, D0Z67_06225, cobM, cobI, cobB-2, cobO, D0Z67_06195, cobN, cobQ, cobD, D0Z67_06175, D0Z67_06170, D0Z67_06165, D0Z67_06155, hemC, GCA_000725795_04077, D0Z67_26790, D0Z67_09570, D0Z67_16670, ccsB, D0Z67_16660, D0Z67_16655, D0Z67_16650, D0Z67_16645, D0Z67_16640, hemL, D0Z67_16625, D0Z67_16520, D0Z67_16500, hemC-2, hemA, hemH
Tetrapyrrole biosynthetic process, and Cytochrome complex assembly: cobS, cobT, D0Z67_07720, cbiE, cobT-2, cobA, D0Z67_20070, cobF, D0Z67_25295, hemE, hemG, D0Z67_23020, D0Z67_06245, cbixhp, D0Z67_06235, cobJ, D0Z67_06225, cobM, cobI, cobB-2, cobO, D0Z67_06195, cobN, cobQ, cobD, D0Z67_06175, D0Z67_06170, D0Z67_06165, D0Z67_06155, hemC, GCA_000725795_04077, D0Z67_26790, D0Z67_16670, ccsB, D0Z67_16660, D0Z67_16655, D0Z67_16650, D0Z67_16645, D0Z67_16640, hemL, D0Z67_16625, D0Z67_16520, D0Z67_16500, hemC-2, hemA, hemH
Tetrapyrrole biosynthetic process: cobS, cobT, D0Z67_07720, cbiE, cobT-2, cobA, D0Z67_20070, cobF, D0Z67_25295, hemE, hemG, D0Z67_23020, D0Z67_06245, cbixhp, D0Z67_06235, cobJ, D0Z67_06225, cobM, cobI, cobB-2, cobO, D0Z67_06195, cobN, cobQ, cobD, hemC, GCA_000725795_04077, D0Z67_26790, hemL, D0Z67_16520, D0Z67_16500, hemC-2, hemA, hemH
Cobalamin metabolic process: cobS, cobT, D0Z67_07720, cbiE, cobT-2, cobA, cobF, D0Z67_25295, D0Z67_06245, cbixhp, D0Z67_06235, cobJ, D0Z67_06225, cobM, cobI, cobB-2, cobO, D0Z67_06195, cobN, cobQ, cobD
Cobalamin metabolic process, and Siroheme metabolic process: cbiE, cobA, D0Z67_06245, cbixhp, D0Z67_06235, cobJ, D0Z67_06225, cobM, cobI, cobB-2, cobO, D0Z67_06195, cobN, cobQ, cobD
precorrin-2 C20-methyltransferase activity, and Precorrin-6Y methyltransferase: D0Z67_06235, cobJ, D0Z67_06225, cobM, cobI
Cobalamin transport, and Aminotransferases, class-I, pyridoxal-phosphate-binding site: D0Z67_06245, cobB-2, cobO, cobQ, cobD
tRNA aminoacylation, and Amidase: metG, aspS, D0Z67_14275, serS, pheS, pheT, hisS, D0Z67_13155, cysS, rlmB, D0Z67_19925, D0Z67_26150, gatC, gatA, gatB, tyrS, valS, argS, D0Z67_27190, D0Z67_27170, proS, leuS, ileS
Porphyrin biosynthesis, and uroporphyrinogen-III synthase activity: hemE, hemG, D0Z67_23020, hemC, GCA_000725795_04077, D0Z67_26790, hemL, D0Z67_16520, D0Z67_16500, hemC-2, hemA, hemH
Protoporphyrinogen IX metabolic process: hemC, hemL, D0Z67_16520, D0Z67_16500, hemC-2, hemA
tRNA aminoacylation: metG, aspS, pheS, pheT, hisS, D0Z67_19925, D0Z67_26150, gatC, gatA, gatB, tyrS, valS, argS, D0Z67_27190, D0Z67_27170, proS, leuS, ileS
tRNA aminoacylation for protein translation: metG, pheS, pheT, D0Z67_19925, tyrS, argS, D0Z67_27190, proS, leuS, ileS
Cytochrome complex assembly, and AhpC/TSA family: ccsB, D0Z67_16660, D0Z67_16655, D0Z67_16650, D0Z67_16640
Aminoacyl-tRNA synthetase, class Ia, anticodon-binding: metG, argS, proS, leuS, ileS
Mixed, incl. Cobalt transport protein, and ABC transporter, CbiO/EcfA subunit: D0Z67_08330, D0Z67_08325, D0Z67_08320, D0Z67_08315, D0Z67_08310, D0Z67_08305, D0Z67_08300, D0Z67_11905, D0Z67_11900, cbiQ, D0Z67_11890, D0Z67_11885, D0Z67_09570
Mixed, incl. Cobalt transport protein, and Triterpenoid metabolic process: D0Z67_08320, D0Z67_08315, D0Z67_08310, D0Z67_08305, D0Z67_08300
Cobalt ion transport, and Cobalt transport protein: D0Z67_11905, D0Z67_11900, cbiQ, D0Z67_11890, D0Z67_11885
Mixed, incl. ABC transporter, permease protein, BtuC-like, and ABC transporter periplasmic binding domain: D0Z67_05005, D0Z67_01635, D0Z67_10245, D0Z67_05780, D0Z67_05785, recN, nadK-2, D0Z67_05800, D0Z67_05805, D0Z67_05810, D0Z67_05815, D0Z67_05820, D0Z67_05825, D0Z67_05830, D0Z67_05835, D0Z67_05840
ABC transporter, permease protein, BtuC-like, and ABC transporter periplasmic binding domain: D0Z67_05005, D0Z67_01635, D0Z67_10245, D0Z67_05815, D0Z67_05820, D0Z67_05825
Mixed, incl. NAD kinase, and Response to radiation: D0Z67_05780, D0Z67_05785, recN, nadK-2, D0Z67_05800
Mixed, incl. Dyp-type peroxidase family , and Transition metal ion transport: efeB, D0Z67_14255, D0Z67_14245, D0Z67_14240, D0Z67_14235, D0Z67_14230, D0Z67_13955, D0Z67_27655, D0Z67_28370, D0Z67_28375, D0Z67_28385, D0Z67_08165, D0Z67_08160, efeB-2, D0Z67_08150, D0Z67_08145, D0Z67_13515, D0Z67_13510, D0Z67_13505, D0Z67_02305, GCA_000725795_02212, GCA_000725795_02213, D0Z67_26155, D0Z67_20385, D0Z67_06215, D0Z67_10090, D0Z67_10095, cadA, D0Z67_00245, D0Z67_21180, D0Z67_24755
